Organism: Pelagibaculum spongiae. Proteins placed by automatic annotation (unreviewed entries).

Sub-pathway: protoheme from protoporphyrin-IX
Step 1 of 1: protoporphyrin ferrochelatase (EC 4.98.1.1); coproporphyrin ferrochelatase (EC 4.99.1.9). Genes: hemH (DC094_01675, A0A2V1H5R0)
  heme b + 2 H(+) = protoporphyrin IX + Fe(2+) [RHEA:22584]
  Fe-coproporphyrin III + 2 H(+) = coproporphyrin III + Fe(2+) [RHEA:49572]

Not placed at a step:
Other members. Genes: DC094_06990 (A0A2V1GZF3)

Pathway: protoheme biosynthesis (porphyrin-containing compound metabolism) in Pelagibaculum spongiae.
